A KEGG organism pathway
Organism: Granulicatella elegans (Prokaryotes > Bacteria > Bacilli > Granulicatella)
Genes are placed on KEGG's reference pathway by orthology. The organism may not use every step.

Reactions:
* UDP-alpha-D-galactose <=> UDP-glucose. UDP-glucose <=> UDP-alpha-D-galactose (R00291, EC 5.1.3.2). Catalysed by UDP-glucose 4-epimerase: galE (LK443_00575).
* D-Tagatose 6-phosphate <=> D-Tagatose 1,6-bisphosphate. D-Tagatose 6-phosphate + ATP <=> D-Tagatose 1,6-bisphosphate + ADP (R03236, EC 2.7.1.11). Catalysed by 6-phosphofructokinase 1: pfkA (LK443_08880).
* D-Tagatose 1,6-bisphosphate <=> Glycerone phosphate + D-Glyceraldehyde 3-phosphate (R01069, EC 4.1.2.40). Catalysed by tagatose 1,6-diphosphate aldolase: lacD (LK443_02890).
* D-Tagatose 6-phosphate <=> D-Tagatose 1,6-bisphosphate. CTP + D-Tagatose 6-phosphate <=> CDP + D-Tagatose 1,6-bisphosphate (R03237, EC 2.7.1.11). Catalysed by 6-phosphofructokinase 1: pfkA.
* D-Tagatose 6-phosphate <=> D-Tagatose 1,6-bisphosphate. UTP + D-Tagatose 6-phosphate <=> UDP + D-Tagatose 1,6-bisphosphate (R03238, EC 2.7.1.11). Catalysed by 6-phosphofructokinase 1: pfkA.
* D-Tagatose 6-phosphate <=> D-Tagatose 1,6-bisphosphate. ITP + D-Tagatose 6-phosphate <=> IDP + D-Tagatose 1,6-bisphosphate (R03239, EC 2.7.1.11). Catalysed by 6-phosphofructokinase 1: pfkA.
* Galactitol => Galactitol 1-phosphate. Galactitol + Protein N(pi)-phospho-L-histidine <=> Galactitol 1-phosphate + Protein histidine (R05570, EC 2.7.1.200). Catalysed by galactitol PTS system EIIA component: LK443_02095; galactitol PTS system EIIB component: LK443_02090; galactitol PTS system EIIC component: LK443_02085.
* alpha-D-Glucose <=> alpha-D-Glucose 6-phosphate. ATP + alpha-D-Glucose <=> ADP + alpha-D-Glucose 6-phosphate (R01786, EC 2.7.1.2). Catalysed by glucokinase: LK443_06640.
* Sucrose => D-Glucose + D-Fructose. Sucrose + H2O <=> D-Fructose + D-Glucose (R00801, EC 3.2.1.20, 3.2.1.26). Catalysed by alpha-glucosidase: LK443_03970; beta-fructofuranosidase: LK443_05355.
* Raffinose => Melibiose. Raffinose + H2O <=> Melibiose + D-Fructose (R02410, EC 3.2.1.26). Catalysed by beta-fructofuranosidase: LK443_05355.
* Stachyose => D-Gal alpha 1->6D-Gal alpha 1->6D-Glucose. Stachyose + H2O <=> D-Gal alpha 1->6D-Gal alpha 1->6D-Glucose + D-Fructose (R03635, EC 3.2.1.26). Catalysed by beta-fructofuranosidase: LK443_05355.
* D-Glucose 1-phosphate <=> UDP-glucose. UTP + D-Glucose 1-phosphate <=> Diphosphate + UDP-glucose (R00289, EC 2.7.7.9). Catalysed by UTP--glucose-1-phosphate uridylyltransferase: galU (LK443_04820).
* D-Glucose 1-phosphate <=> alpha-D-Glucose 6-phosphate (R00959, EC 5.4.2.2). Catalysed by phosphoglucomutase: LK443_01475.
* N-Acetyl-D-galactosamine => N-Acetyl-D-galactosamine 6-phosphate. N-Acetyl-D-galactosamine + Protein N(pi)-phospho-L-histidine <=> N-Acetyl-D-galactosamine 6-phosphate + Protein histidine (R08366, EC 2.7.1.-). Catalysed by N-acetylgalactosamine PTS system EIIA component: LK443_00960, LK443_04690; N-acetylgalactosamine PTS system EIIB component: agaB (LK443_00945), LK443_00990; N-acetylgalactosamine PTS system EIIC component: LK443_00940, LK443_00985; N-acetylgalactosamine PTS system EIID component: LK443_00935, LK443_00980.
* D-Galactosamine 6-phosphate => D-Tagatose 6-phosphate. D-Galactosamine 6-phosphate + H2O <=> D-Tagatose 6-phosphate + Ammonia (R08365, EC 3.5.99.-). Catalysed by D-galactosamine 6-phosphate deaminase/isomerase: LK443_02900.
* D-Galactosamine => D-Galactosamine 6-phosphate. D-Galactosamine + Protein N(pi)-phospho-L-histidine <=> D-Galactosamine 6-phosphate + Protein histidine (R08367, EC 2.7.1.-). Catalysed by N-acetylgalactosamine PTS system EIIA component: LK443_00960, LK443_04690.

This pathway is Galactose metabolism - Granulicatella elegans.
KEGG pathway geg00052
Class: Metabolism > Carbohydrate metabolism
